MapMan bin: Secondary metabolism > terpenoids
Species: Eucalyptus grandis
Database: MapMan bin assignment (PLAZA 5.0)
Identifier: 9.1
Parent bin: Secondary metabolism
Child terms with annotated genes: Secondary metabolism > terpenoids > mevalonate pathway (18); Secondary metabolism > terpenoids > methylerythritol phosphate (MEP) pathway (13); Secondary metabolism > terpenoids > isoprenyl diphosphate biosynthesis (6); Secondary metabolism > terpenoids > terpene biosynthesis (107); Secondary metabolism > terpenoids > cycloartenol biosynthesis (10); Secondary metabolism > terpenoids > carotenoid biosynthesis (30)

Secondary metabolism > terpenoids > mevalonate pathway (18):
- Eucgr.H00849
- Eucgr.H05008
- Eucgr.J02561
- LOC104415928 (3-hydroxy-3-methylglutaryl-coenzyme A reductase 1)
- LOC104415929 (3-hydroxy-3-methylglutaryl-coenzyme A reductase 1)
- LOC104419056 (3-hydroxy-3-methylglutaryl-coenzyme A reductase 1)
- LOC104419554 (3-hydroxy-3-methylglutaryl-coenzyme A reductase 1)
- LOC104421719 (diphosphomevalonate decarboxylase MVD2, peroxisomal)
- LOC104428137 (acetyl-CoA acetyltransferase, cytosolic 1)
- LOC104432334 (mevalonate kinase)
- LOC104440312 (pentatricopeptide repeat-containing protein At1g03560, mitochondrial)
- LOC104440342 (isopentenyl-diphosphate Delta-isomerase I)
- LOC104441808 (hydroxymethylglutaryl-CoA synthase)
- LOC104444277 (phosphomevalonate kinase, peroxisomal)
- LOC104448961 (3-hydroxy-3-methylglutaryl-coenzyme A reductase 1)
- LOC104450349 (3-hydroxy-3-methylglutaryl-coenzyme A reductase 1)
- LOC104454098 (diphosphomevalonate decarboxylase MVD2, peroxisomal)
- LOC104456941 (isopentenyl-diphosphate Delta-isomerase I)

Secondary metabolism > terpenoids > methylerythritol phosphate (MEP) pathway (13):
- Eucgr.L03318
- LOC104414956 (probable 1-deoxy-D-xylulose-5-phosphate synthase, chloroplastic)
- LOC104418154 (1-deoxy-D-xylulose 5-phosphate reductoisomerase, chloroplastic)
- LOC104418340 (probable 1-deoxy-D-xylulose-5-phosphate synthase 2, chloroplastic)
- LOC104418810 (4-hydroxy-3-methylbut-2-enyl diphosphate reductase, chloroplastic)
- LOC104420041 (2-C-methyl-D-erythritol 4-phosphate cytidylyltransferase, chloroplastic)
- LOC104421437 (4-diphosphocytidyl-2-C-methyl-D-erythritol kinase, chloroplastic)
- LOC104432870 (4-hydroxy-3-methylbut-2-en-1-yl diphosphate synthase (ferredoxin), chloroplastic)
- LOC104436296 (4-hydroxy-3-methylbut-2-enyl diphosphate reductase, chloroplastic)
- LOC104437068 (probable 1-deoxy-D-xylulose-5-phosphate synthase, chloroplastic)
- LOC104443930 (2-C-methyl-D-erythritol 2,4-cyclodiphosphate synthase, chloroplastic)
- LOC104444530 (xylulose 5-phosphate/phosphate translocator, chloroplastic)
- LOC104448061 (xylulose kinase 2)

Secondary metabolism > terpenoids > isoprenyl diphosphate biosynthesis (6):
- Eucgr.E03836
- LOC104445569 (farnesyl pyrophosphate synthase 1)
- LOC104449710 (geranylgeranyl pyrophosphate synthase 7, chloroplastic)
- LOC104453451 (heterodimeric geranylgeranyl pyrophosphate synthase small subunit, chloroplastic)
- LOC104456843 (geranylgeranyl pyrophosphate synthase, chloroplastic)
- LOC104456844 (geranylgeranyl pyrophosphate synthase, chloroplastic)

Secondary metabolism > terpenoids > terpene biosynthesis (107):
- LOC104445174 ((-)-germacrene D synthase)
- Eucgr.C02165
- LOC104450195 ((-)-germacrene D synthase)
- LOC104442342 (beta-amyrin synthase)
- Eucgr.L03307
- LOC104450715 (beta-amyrin synthase)
- LOC104450716 (beta-amyrin synthase)
- LOC104447372 ((3S,6E)-nerolidol synthase 1)
- Eucgr.L01686
- LOC104455962 (cycloartenol synthase)
- LOC104423657 ((-)-germacrene D synthase)
- LOC104447373 ((3S,6E)-nerolidol synthase 1)
- Eucgr.D00678
- LOC104442836 ((-)-germacrene D synthase)
- LOC104434741 ((-)-germacrene D synthase)
- LOC104442660 (S-linalool synthase)
- LOC104443681 ((-)-germacrene D synthase)
- LOC104450711 (beta-amyrin synthase)
- LOC104434742 ((-)-germacrene D synthase)
- LOC104445481 ((3S,6E)-nerolidol synthase 1)
- LOC104442653 (S-linalool synthase)
- LOC104447221 ((-)-germacrene D synthase)
- LOC104437296 (cycloartenol synthase)
- Eucgr.D00869
- Eucgr.L03091
- Eucgr.B00308
- Eucgr.F03413
- LOC104447375 ((3S,6E)-nerolidol synthase 1)
- LOC104441155 ((E,E)-alpha-farnesene synthase)
- Eucgr.F03396
- LOC104433419 (hypothetical protein)
- LOC108957191 ((-)-germacrene D synthase-like)
- LOC104435118 ((-)-germacrene D synthase)
- LOC104430294 ((-)-germacrene D synthase)
- LOC104426794 ((-)-germacrene D synthase)
- LOC104450707 (beta-amyrin synthase)
- Eucgr.D01114
- Eucgr.G00958
- LOC104447399 ((3S,6E)-nerolidol synthase 1)
- Eucgr.E03571
- LOC104454600 (cycloartenol synthase 2)
- LOC104427205 (isoprene synthase, chloroplastic)
- LOC104447392 ((3S,6E)-nerolidol synthase 1)
- LOC104442741 (alpha-farnesene synthase)
- Eucgr.L02298
- LOC104442742 (alpha-farnesene synthase)
- LOC104447394 ((3S,6E)-nerolidol synthase 1)
- Eucgr.H04978
- LOC104427202 (isoprene synthase, chloroplastic)
- LOC104422073 ((-)-germacrene D synthase)
- LOC104442658 (S-linalool synthase)
- LOC104442748 (alpha-farnesene synthase)
- Eucgr.F04052
- LOC104431307 ((-)-germacrene D synthase-like)
- LOC104424822 (isoprene synthase, chloroplastic)
- Eucgr.L03151
- Eucgr.F03400
- Eucgr.E00416
- LOC104447396 ((3S,6E)-nerolidol synthase 1)
- LOC104427201 (probable terpene synthase 12)
- LOC104452269 (beta-amyrin synthase)
- Eucgr.L02618
- LOC104454355 (lupeol synthase)
- Eucgr.F03403
- Eucgr.G03323
- LOC108957023 ((-)-germacrene D synthase)
- Eucgr.D00874
- Eucgr.D00677
- LOC104447370 ((3S,6E)-nerolidol synthase 1)
- Eucgr.C02554
- LOC104439699 ((-)-germacrene D synthase)
- Eucgr.E03603
- Eucgr.L02296
- LOC104441322 (beta-amyrin synthase)
- LOC104438522 ((-)-germacrene D synthase)
- Eucgr.D01103
- LOC104418208 (beta-amyrin synthase)
- LOC104429922 (alpha-farnesene synthase)
- LOC104443666 ((-)-germacrene D synthase)
- LOC104442649 (S-linalool synthase)
- Eucgr.L01637
- Eucgr.K00878
- LOC104443262 (beta-amyrin synthase)
- LOC104450191 ((-)-germacrene D synthase)
- LOC108958990 ((-)-germacrene D synthase)
- Eucgr.L02212
- Eucgr.E00419
- LOC104452268 (beta-amyrin synthase)
- Eucgr.F04049
- LOC104442752 ((E,E)-alpha-farnesene synthase)
- LOC104441154 (alpha-farnesene synthase)
- LOC104424789 (probable terpene synthase 12)
- LOC104417793 ((-)-germacrene D synthase)
- Eucgr.E03574
- LOC104442834 (probable terpene synthase 2)
- Eucgr.L03326
- Eucgr.F03402
- LOC104427170 (probable terpene synthase 12)
- LOC104443676 ((-)-germacrene D synthase)
- LOC104429854 ((-)-germacrene D synthase)
- Eucgr.L02971
- LOC104452267 (beta-amyrin synthase)
- LOC104442740 (alpha-farnesene synthase)
- Eucgr.D00680
- LOC104452307 (beta-amyrin synthase)
- LOC104442750 ((E,E)-alpha-farnesene synthase)
- Eucgr.L01631

Secondary metabolism > terpenoids > cycloartenol biosynthesis (10):
Eucgr.F02214, Eucgr.G00958, Eucgr.L03695, LOC104418420, LOC104419813, LOC104423240, LOC104437296, LOC104447805, LOC104449232, LOC104453372

Secondary metabolism > terpenoids > carotenoid biosynthesis (30):
LOC104449430, LOC104438073, LOC104456925, LOC104435673, LOC104444307, LOC104414241, LOC104442309, Eucgr.L02103, LOC104437774, LOC104418569, LOC104418568, LOC104454652, LOC104433723, LOC104432572, LOC104439922, LOC104426981, LOC104433683, Eucgr.C00545, LOC104449768, LOC104437776, LOC104446658, Eucgr.C02920, LOC104441723, LOC104430315, LOC104449767,
Eucgr.B03832, LOC104438291, LOC104438867, LOC104449431, LOC104454639
